One subsystem of EMBL GEMs Roseovarius tolerans DSM 11457, a genome-scale metabolic model of Roseovarius tolerans DSM 11457: 121 reactions and 103 genes.
The model file names no subsystems; reactions are grouped by the subsystem or pathway that their identifiers have in BiGG, VMH, KEGG or MetaCyc, so a group may be only a fragment of its pathway.

- Chorismate + L-Glutamine => 4-amino-4-deoxychorismate + L-Glutamate in the cytosol. 4-amino-4-deoxychorismate synthase (EC 2.6.1.85), encoded by WP_074785656.1.
- 4-amino-4-deoxychorismate => 4-Aminobenzoate + H+ + Pyruvate in the cytosol. 4-aminobenzoate synthase (EC 4.1.3.38), encoded by WP_050662239.1 or WP_074785656.1.
- 4-Aminobenzoate + 6-hydroxymethyl-dihydropterin pyrophosphate => Dihydropteroate + Diphosphate in the cytosol. Dihydropteroate synthase (EC 2.5.1.15), encoded by WP_074785283.1.
- ATP + Dihydropteroate + L-Glutamate => ADP + 7,8-Dihydrofolate + H+ + Phosphate in the cytosol. Dihydrofolate synthase (EC 6.3.2.17), encoded by WP_074787977.1.
- 7,8-Dihydrofolate + H+ + NADPH <=> NADP+ + 5,6,7,8-Tetrahydrofolate in the cytosol. Dihydrofolate reductase (EC 1.5.1.3), no gene assigned.
- Glyceraldehyde 3-phosphate + H+ + Pyruvate => CO2 + 1-deoxy-D-xylulose 5-phosphate in the cytosol. 1-deoxy-D-xylulose 5-phosphate synthase (EC 2.2.1.7), encoded by WP_074784927.1 or WP_074787671.1.
- 1-deoxy-D-xylulose 5-phosphate + H+ + NADPH => 2-C-methyl-D-erythritol 4-phosphate + NADP+ in the cytosol. 1-deoxy-D-xylulose reductoisomerase (EC 1.1.1.267), encoded by WP_074784821.1.
- 2-C-methyl-D-erythritol 4-phosphate + CTP + H+ => 4-(cytidine 5'-diphospho)-2-C-methyl-D-erythritol + Diphosphate in the cytosol. 2-C-methyl-D-erythritol 4-phosphate cytidylyltransferase (EC 2.7.7.60), encoded by WP_074784877.1.
- 4-(cytidine 5'-diphospho)-2-C-methyl-D-erythritol + ATP => 2-phospho-4-(cytidine 5'-diphospho)-2-C-methyl-D-erythritol + ADP + H+ in the cytosol. 4-(cytidine 5'-diphospho)-2-C-methyl-D-erythritol kinase (EC 2.7.1.148), encoded by WP_074785625.1.
- 2-phospho-4-(cytidine 5'-diphospho)-2-C-methyl-D-erythritol => 2-C-methyl-D-erythritol 2,4-cyclodiphosphate + CMP in the cytosol. 2-C-methyl-D-erythritol 2,4-cyclodiphosphate synthase (EC 4.6.1.12), encoded by WP_074784877.1.
- 2-C-methyl-D-erythritol 2,4-cyclodiphosphate + NADH => 1-hydroxy-2-methyl-2-(E)-butenyl 4-diphosphate + H2O + NAD+ in the cytosol. 2C-methyl-D-erythritol 2,4 cyclodiphosphate dehydratase, encoded by WP_074784744.1.
- H+ + 1-hydroxy-2-methyl-2-(E)-butenyl 4-diphosphate + NADH => Dimethylallyl diphosphate + H2O + NAD+ in the cytosol. 1-hydroxy-2-methyl-2-(E)-butenyl 4-diphosphate reductase (dmpp) (EC 1.17.1.2), encoded by WP_074785184.1 or WP_074785200.1.
- Dimethylallyl diphosphate + Isopentenyl diphosphate => Geranyl diphosphate + Diphosphate in the cytosol. Dimethylallyltranstransferase (EC 2.5.1.1), encoded by WP_074784928.1 or WP_074785541.1 or WP_074787679.1.
- Geranyl diphosphate + Isopentenyl diphosphate => Farnesyl diphosphate + Diphosphate in the cytosol. Geranyltranstransferase (EC 2.5.1.10), encoded by WP_074784177.1 or WP_074784928.1 or WP_074785541.1 or WP_074787679.1.
- Farnesyl diphosphate + H2O + Protoheme => Heme O + Diphosphate in the cytosol. Heme O synthase (EC 2.5.1.-), encoded by WP_074787764.1.
- Farnesyl diphosphate + 5 Isopentenyl diphosphate => All-trans-Octaprenyl diphosphate + 5 Diphosphate in the cytosol. Octaprenyl pyrophosphate synthase (EC 2.5.1.90), encoded by WP_074785541.1.
- 1,4-Dihydroxy-2-naphthoate + All-trans-Octaprenyl diphosphate => 2-Demethylmenaquinone 8 + CO2 + H+ + Diphosphate in the cytosol. 1,4-dihydroxy-2-naphthoate octaprenyltransferase, no gene assigned.
- 2-Demethylmenaquinone 8 + S-Adenosyl-L-methionine => S-Adenosyl-L-homocysteine + H+ + Menaquinone 8 in the cytosol. S-adenosylmethione:2-demethylmenaquinone methyltransferase, encoded by WP_074788253.1.
- 4-Hydroxybenzoate + All-trans-Octaprenyl diphosphate => 3-Octaprenyl-4-hydroxybenzoate + Diphosphate in the cytosol. Hydroxybenzoate octaprenyltransferase (EC 2.5.1.39), encoded by WP_074786269.1.
- 3-Octaprenyl-4-hydroxybenzoate + H+ => 2-Octaprenylphenol + CO2 in the cytosol. Octaprenyl-hydroxybenzoate decarboxylase (EC 4.1.1.98), no gene assigned.
- 2-Octaprenylphenol + 0.5 O2 => 2-Octaprenyl-6-hydroxyphenol in the cytosol. 2-Octaprenylphenol hydroxylase, encoded by WP_074788254.1.
- Farnesyl diphosphate + 8 Isopentenyl diphosphate => 8 Diphosphate + Undecaprenyl diphosphate in the cytosol. Undecaprenyl diphosphate synthase (EC 2.5.1, 2.5.1.31, 2.5.1.), encoded by WP_074784819.1.
- Isopentenyl diphosphate <=> Dimethylallyl diphosphate in the cytosol. Isopentenyl-diphosphate D-isomerase (EC 5.3.3.2), encoded by WP_074786054.1.
- H+ + 1-hydroxy-2-methyl-2-(E)-butenyl 4-diphosphate + NADH => H2O + Isopentenyl diphosphate + NAD+ in the cytosol. 1-hydroxy-2-methyl-2-(E)-butenyl 4-diphosphate reductase (ipdp) (EC 1.17.1.2), encoded by WP_074785184.1 or WP_074785200.1.
- 1-deoxy-D-xylulose 5-phosphate + NAD+ + O-Phospho-4-hydroxy-L-threonine => CO2 + H+ + 2 H2O + NADH + Pyridoxine 5'-phosphate + Phosphate in the cytosol. Pyridoxine 5'-phosphate synthase, encoded by WP_074787174.1 and WP_074788067.1.
- O2 + Pyridoxine 5'-phosphate => Hydrogen peroxide + Pyridoxal 5'-phosphate in the cytosol. Pyridoxine 5'-phosphate oxidase (EC 1.4.3.5), encoded by WP_074784883.1.
- D-Alanine + Pyridoxal 5'-phosphate => Pyridoxamine 5'-phosphate + Pyruvate in the cytosol. D-alanine transaminase, encoded by WP_074786418.1.
- H2O + Pyridoxamine 5'-phosphate => Phosphate + Pyridoxamine in the cytosol. Hypothetical enyme (EC 3.1.3.74), encoded by WP_074785121.1.
- H2O + O2 + Pyridoxamine 5'-phosphate => Hydrogen peroxide + Ammonium + Pyridoxal 5'-phosphate in the cytosol. Pyridoxamine 5'-phosphate oxidase (EC 1.4.3.5), encoded by WP_074784883.1.
- L-Alanine + Pyridoxal 5'-phosphate => Pyridoxamine 5'-phosphate + Pyruvate in the cytosol. Alanine transaminase, encoded by WP_074786418.1.
- H2O + Pyridoxal 5'-phosphate => Phosphate + Pyridoxal in the cytosol. Pyridoxal 5-phosphate phosphatase (EC 3.1.3.74), encoded by WP_074785121.1.
- ATP + Pyridoxal => ADP + H+ + Pyridoxal 5'-phosphate in the cytosol. Pyridoxal kinase (EC 2.7.1.35), no gene assigned.
- H2O + Pyridoxine 5'-phosphate => Phosphate + Pyridoxine in the cytosol. Pyridoxine 5-phosphate phosphatase (EC 3.1.3.74), encoded by WP_074785121.1.
- ATP + L-Cysteine + 1-deoxy-D-xylulose 5-phosphate + L-Tyrosine => 4-Methyl-5-(2-phosphoethyl)-thiazole + L-Alanine + AMP + CO2 + H+ + H2O + Diphosphate + 4-Hydroxy-benzyl alcohol in the cytosol. Thiazole phosphate synthesis, encoded by WP_074787958.1.
- 2-Methyl-4-amino-5-hydroxymethylpyrimidine diphosphate + 4-Methyl-5-(2-phosphoethyl)-thiazole + H+ => Diphosphate + Thiamin monophosphate in the cytosol. Thiamine-phosphate diphosphorylase (EC 2.5.1.3), encoded by WP_074784343.1 or WP_074787959.1.
- ATP + Thiamin monophosphate => ADP + Thiamine diphosphate in the cytosol. Thiamine-phosphate kinase (EC 2.7.4.16), no gene assigned.
- ATP + Dehydroglycine + 1-deoxy-D-xylulose 5-phosphate + H+ + IscS with bound sulfur + NADPH => 4-Methyl-5-(2-phosphoethyl)-thiazole + AMP + CO2 + 2 H2O + IscS sulfur acceptor protein + NADP+ + Diphosphate in the cytosol. Thiazole phosphate synthesis, no gene assigned.
- L-Cysteine + IscS sulfur acceptor protein => L-Alanine + IscS with bound sulfur in the cytosol. ISC Cysteine desulfuration, encoded by WP_074784098.1.
- IscS with bound sulfur + MoaD Protein with bound AMP + NADH => AMP + IscS sulfur acceptor protein + MoaD Protein with thiocarboxylate + NAD+ in the cytosol. MoaD sulfuration (nadh, assumed), no gene assigned.
- Cyclic pyranopterin monophosphate + Cu2+ + 2 MoaD Protein with thiocarboxylate => 5 H+ + 2 MoaD Protein with carboxylate + Molybdopterin in the cytosol. Molybdopterin synthase, encoded by WP_074785831.1 and WP_074785832.1.
- ATP + H+ + MoaD Protein with carboxylate => MoaD Protein with bound AMP + Diphosphate in the cytosol. Molybdopterin synthase sulfurylase, no gene assigned.
- ATP + H+ + Molybdopterin => Adenylated molybdopterin + Diphosphate in the cytosol. Molybdopterin adenylyltransferase (EC 2.7.7.75), encoded by WP_074786240.1.
- Molybdenum cofactor + Adenylated molybdopterin => AMP + Bis-molybdenum cofactor + Cu2+ in the cytosol. Bis-molybdenum cofactor synthase, encoded by WP_074786104.1 or WP_074787643.1.
- Bis-molybdenum cofactor + GTP + H+ => Bis-molybdopterin mono-guanine dinucleotide + Diphosphate in the cytosol. Bis-molybdopterin guanine dinucleotide synthase (single GDP), encoded by WP_074787644.1 or WP_074787645.1 or WP_074787646.1.
- Bis-molybdopterin mono-guanine dinucleotide + GTP + H+ => Bis-molybdopterin guanine dinucleotide + Diphosphate in the cytosol. Bis-molybdopterin guanine dinucleotide synthase, encoded by WP_074787644.1 or WP_074787645.1 or WP_074787646.1.
- 2 H+ + Molybdate + Adenylated molybdopterin => AMP + Cu2+ + H2O + Molybdenum cofactor in the cytosol. Molybdenum cofactor synthase, encoded by WP_074786104.1 or WP_074787643.1.
- ATP + L-Cysteine + L-Glutamate => ADP + Gamma-L-Glutamyl-L-cysteine + H+ + Phosphate in the cytosol. Gamma-glutamylcysteine synthetase (EC 6.3.2.2), no gene assigned.
- ATP + Gamma-L-Glutamyl-L-cysteine + Glycine => ADP + Reduced glutathione + H+ + Phosphate in the cytosol. Glutathione synthetase (EC 6.3.2.3), encoded by WP_074785700.1.
- Formaldehyde + Reduced glutathione <=> Hydroxymethylglutathione in the cytosol. Formaldehyde glutathione ligase (spontaneous) (EC 4.4.1.22), spontaneous (no gene).
- Hydroxymethylglutathione + NAD+ <=> S-Formylglutathione + H+ + NADH in the cytosol. Formaldehyde dehydrogenase (EC 1.1.1, 1.1.1.284), encoded by WP_074786070.1.
- S-Formylglutathione + H2O => Formate + Reduced glutathione + H+ in the cytosol. S-Formylglutathione hydralase (EC 3.1.2.12), encoded by WP_074786071.1 or WP_074787050.1.
- Oxidized glutathione + H+ + NADPH <=> 2 Reduced glutathione + NADP+ in the cytosol. Glutathione oxidoreductase (EC 1.8.1.7), encoded by WP_074786964.1.
- ATP + L-Glutamate + TRNA (Glu) => AMP + L-Glutamyl-tRNA(Glu) + Diphosphate in the cytosol. Glutamyl-tRNA synthetase (EC 6.1.1.24), encoded by WP_074784402.1 or WP_074784895.1 or WP_074785594.1.
- L-Glutamyl-tRNA(Glu) + H+ + NADPH => L-Glutamate 1-semialdehyde + NADP+ + TRNA (Glu) in the cytosol. Glutamyl-tRNA reductase (EC 1.2.1.70), no gene assigned.
- L-Glutamate 1-semialdehyde <=> 5-Amino-4-oxopentanoate in the cytosol. Glutamate-1-semialdehyde aminotransferase (EC 5.4.3.8), no gene assigned.
- 2 5-Amino-4-oxopentanoate => H+ + 2 H2O + Porphobilinogen in the cytosol. Porphobilinogen synthase (EC 4.2.1.24), encoded by WP_074786817.1.
- H2O + 4 Porphobilinogen => Hydroxymethylbilane + 4 Ammonium in the cytosol. Hydroxymethylbilane synthase (EC 4.3.1.8), no gene assigned.
- Hydroxymethylbilane => H2O + Uroporphyrinogen III in the cytosol. Uroporphyrinogen-III synthase (EC 4.2.1.75), no gene assigned.
- 2 S-Adenosyl-L-methionine + Uroporphyrinogen III => 2 S-Adenosyl-L-homocysteine + Dihydrosirohydrochlorin + H+ in the cytosol. Uroporphyrinogen methyltransferase (EC 2.1.1.107), encoded by WP_074784597.1.
- Dihydrosirohydrochlorin + NAD+ => H+ + NADH + Sirohydrochlorin in the cytosol. Sirohydrochlorin dehydrogenase (NAD) (EC 1.3.1.76), encoded by WP_074784597.1.
- Fe2+ + Sirohydrochlorin => 3 H+ + Siroheme in the cytosol. Sirohydrochlorin ferrochelatase (EC 4.99.1.4), encoded by WP_074784597.1.
- 4 H+ + Uroporphyrinogen III => 4 CO2 + Coproporphyrinogen III in the cytosol. Uroporphyrinogen decarboxylase (uroporphyrinogen III) (EC 4.1.1.37), encoded by WP_074785830.1.
- Coproporphyrinogen III + 2 H+ + O2 => 2 CO2 + 2 H2O + Protoporphyrinogen IX in the cytosol. Coproporphyrinogen oxidase (O2 required) (EC 1.3.3.3), encoded by WP_074787990.1.
- 1.5 O2 + Protoporphyrinogen IX => 3 H2O + Protoporphyrin in the cytosol. Protoporphyrinogen oxidase (aerobic) (EC 1.3.3.4), encoded by WP_074787212.1.
- Fe2+ + Protoporphyrin => 2 H+ + Protoheme in the cytosol. Ferrochelatase (EC 4.99.1.1), encoded by WP_074787834.1.
- 2 S-Adenosyl-L-methionine + Coproporphyrinogen III => 2 CO2 + 2 5'-Deoxyadenosine + 2 L-Methionine + Protoporphyrinogen IX in the cytosol. Oxygen Independent coproporphyrinogen-III oxidase (EC 1.3.99.22), encoded by WP_074785137.1 or WP_074787814.1.
- 5'-Deoxyadenosine + H2O => 5'-deoxyribose + Adenine in the cytosol. 5'-deoxyadenosine nuclosidase, no gene assigned.
- L-Glutamate + 2-Oxo-3-hydroxy-4-phosphobutanoate <=> 2-Oxoglutarate + O-Phospho-4-hydroxy-L-threonine in the cytosol. O-Phospho-4-hydroxy-L-threonine:2-oxoglutarate aminotransferase (EC 2.6.1.52), no gene assigned.
- H2O + O-Phospho-4-hydroxy-L-threonine => 4-Hydroxy-L-threonine + Phosphate in the cytosol. 4-Hydroxy-L-threonine synthase (EC 4.2.3.1), encoded by WP_074787766.1.
- 4-Hydroxy-L-threonine + ATP => ADP + H+ + O-Phospho-4-hydroxy-L-threonine in the cytosol. 4-Hydroxy-L-threonine kinase (EC 2.7.1), no gene assigned.
- 5-amino-1-(5-phospho-D-ribosyl)imidazole + H2O => 4-Amino-2-methyl-5-phosphomethylpyrimidine + 2 Formate + 4 H+ in the cytosol. 4-amino-2-methyl-5-phosphomethylpyrimidine synthetase, no gene assigned.
- 4-Amino-2-methyl-5-phosphomethylpyrimidine + ATP => 2-Methyl-4-amino-5-hydroxymethylpyrimidine diphosphate + ADP in the cytosol. Phosphomethylpyrimidine kinase (EC 2.7.4.7), encoded by WP_074787955.1.
- Dethiobiotin + 2 Sulfur <=> Biotin + Hydrogen sulfide in the cytosol. Biotin synthase (EC 2.8.1.6), no gene assigned.
- GTP + H2O => Cyclic pyranopterin monophosphate + Diphosphate in the cytosol. Cyclic pyranopterin monophosphate synthase (EC 4.1.99.18), encoded by WP_074784756.1 and WP_074786105.1.
- D-Ribulose 5-phosphate => 3,4-dihydroxy-2-butanone 4-phosphate + Formate + H+ in the cytosol. 3,4-Dihydroxy-2-butanone-4-phosphate synthase (EC 4.1.99.12), encoded by WP_074785312.1 or WP_074786487.1.
- 4-(1-D-Ribitylamino)-5-aminouracil + 3,4-dihydroxy-2-butanone 4-phosphate => 6,7-Dimethyl-8-(1-D-ribityl)lumazine + 2 H2O + Phosphate in the cytosol. Riboflavin synthase (EC 2.5.1.78), encoded by WP_074786484.1.
- 2 6,7-Dimethyl-8-(1-D-ribityl)lumazine => 4-(1-D-Ribitylamino)-5-aminouracil + Riboflavin in the cytosol. Riboflavin synthase (EC 2.5.1.9), encoded by WP_074786484.1 or WP_074787242.1.
- ATP + Riboflavin => ADP + FMN + H+ in the cytosol. Riboflavin kinase (EC 2.7.1.26), encoded by WP_074786246.1.
- ATP + FMN + H+ => FAD + Diphosphate in the cytosol. FMN adenylyltransferase (EC 2.7.7.2), encoded by WP_074786246.1.
- FMN + H+ + NADH => Reduced FMN + NAD+ in the cytosol. FMN reductase (EC 1.5.1.42), encoded by WP_074788376.1.
- H+ + O-Succinylbenzoyl-CoA => 1,4-dihydroxy-2-napthoyl-CoA + H2O in the cytosol. 1,4-dihydroxy-2-napthoyl-CoA synthase, no gene assigned.
- 1,4-dihydroxy-2-napthoyl-CoA + H2O => CoA + 1,4-Dihydroxy-2-naphthoate + H+ in the cytosol. 1,4-dihydroxy-2-napthoyl-CoA thioesterase, encoded by WP_074785688.1.
- D-Erythrose 4-phosphate + H2O + NAD+ <=> 4-Phospho-D-erythronate + 2 H+ + NADH in the cytosol. Erythrose 4-phosphate dehydrogenase (EC 1.2.1.72), encoded by WP_050662007.1 or WP_074786441.1 or WP_074787723.1.
- 4-Phospho-D-erythronate + NAD+ <=> H+ + NADH + 2-Oxo-3-hydroxy-4-phosphobutanoate in the cytosol. Erythronate 4-phosphate (4per) dehydrogenase (EC 1.1.1.290), no gene assigned.
- ATP + GDP => AMP + H+ + Guanosine 3',5'-bis(diphosphate) in the cytosol. GDP diphosphokinase (EC 2.7.6.5), encoded by WP_074788069.1.
- H2O + Guanosine 3',5'-bis(diphosphate) => GDP + Diphosphate in the cytosol. Guanosine-3',5'-bis(diphosphate) 3'-diphosphatase (EC 3.1.7.2), encoded by WP_074788069.1.
- Reduced glutathione + H2O => Cys-Gly + L-Glutamate in the periplasm. Glutathione hydralase (periplasmic) (EC 3.4.19, 3.4.19.13), encoded by WP_074785368.1.
- GTP + H2O => 2-Amino-4-hydroxy-6-(erythro-1,2,3-trihydroxypropyl)dihydropteridine triphosphate + Formate + H+ in the cytosol. GTP cyclohydrolase I (EC 3.5.4.16), encoded by WP_074785286.1 or WP_074787625.1.
- 2-Amino-4-hydroxy-6-(erythro-1,2,3-trihydroxypropyl)dihydropteridine triphosphate + H2O => Dihydroneopterin monophosphate + H+ + Diphosphate in the cytosol. Dihydroneopterin triphosphate pyrophosphatase (EC 3.6.1.67), encoded by WP_074785080.1 or WP_074785143.1 or WP_074785341.1 or WP_074785779.1 or WP_074785815.1.
- Dihydroneopterin monophosphate + H2O => Dihydroneopterin + Phosphate in the cytosol. Dihydroneopterin monophosphate dephosphorylase (EC 3.6.1.-), encoded by WP_074785143.1 or WP_074785341.1 or WP_074785779.1 or WP_074785815.1.
- Dihydroneopterin <=> 6-hydroxymethyl dihydropterin + Glycolaldehyde in the cytosol. Dihydroneopterin aldolase reversible (EC 4.1.2.25), encoded by WP_050663660.1 or WP_074785284.1.
- 6-hydroxymethyl dihydropterin + ATP => 6-hydroxymethyl-dihydropterin pyrophosphate + AMP + H+ in the cytosol. 6-hydroxymethyl-dihydropterin pyrophosphokinase (EC 2.7.6.3), encoded by WP_074788070.1.
- GTP + 3 H2O => 2,5-Diamino-6-(ribosylamino)-4-(3H)-pyrimidinone 5'-phosphate + Formate + 2 H+ + Diphosphate in the cytosol. GTP cyclohydrolase II (25drapp) (EC 3.5.4.25), encoded by WP_074785312.1 or WP_074786487.1.
- 2,5-Diamino-6-(ribosylamino)-4-(3H)-pyrimidinone 5'-phosphate + H+ + H2O => 5-Amino-6-(5'-phosphoribosylamino)uracil + Ammonium in the cytosol. Diaminohydroxyphosphoribosylaminopryrimidine deaminase (25drapp) (EC 3.5.4.26), encoded by WP_074787714.1.
- 5-Amino-6-(5'-phosphoribosylamino)uracil + H+ + NADPH => 5-Amino-6-(5'-phosphoribitylamino)uracil + NADP+ in the cytosol. 5-amino-6-(5-phosphoribosylamino)uracil reductase (EC 1.1.1.193), encoded by WP_074787714.1.
- 5-Amino-6-(5'-phosphoribitylamino)uracil + H2O => 4-(1-D-Ribitylamino)-5-aminouracil + Phosphate in the cytosol. Pyrimidine phosphatase (EC 3.1.3.-), no gene assigned.
- ATP + GTP => AMP + Guanosine 3'-diphosphate 5'-triphosphate + H+ in the cytosol. GTP diphosphokinase (EC 2.7.6.5), encoded by WP_074788069.1.
- Guanosine 3'-diphosphate 5'-triphosphate + H2O => GTP + Diphosphate in the cytosol. Guanosine 3'-diphosphate 5'-triphosphate 3'-diphosphatase (EC 3.1.7.2), encoded by WP_074788069.1.
- 4-Amino-5-hydroxymethyl-2-methylpyrimidine + ATP => 4-Amino-2-methyl-5-phosphomethylpyrimidine + ADP + H+ in the cytosol. Hydroxymethylpyrimidine kinase (ATP) (EC 2.7.1.49), encoded by WP_074787955.1.
- H+ + Octanoyl-ACP (n-C8:0ACP) => Acyl carrier protein + Octanoate (protein bound) in the cytosol. Lipoyl(octanoyl) transferase, encoded by WP_074786680.1.
- [4Fe-4S] iron-sulfur cluster + 2 S-Adenosyl-L-methionine + H+ + NAD+ + Octanoate (protein bound) => [2Fe-2S] iron-sulfur cluster + 2 5'-Deoxyadenosine + 2 Fe2+ + Lipoate (protein bound) + 2 L-Methionine + NADH in the cytosol. Lipoate synthase, encoded by WP_074784526.1.
- [2Fe-2S] iron-sulfur cluster + S-Adenosyl-L-methionine + Dethiobiotin => [2Fe-1S] desulfurated iron-sulfur cluster + Biotin + 5'-Deoxyadenosine + H+ + L-Methionine in the cytosol. Biotin synthase, no gene assigned.
- [2Fe-1S] desulfurated iron-sulfur cluster + ATP + H2O + SufBCD scaffold complex + SufSE with bound sulfur => ADP + 5 H+ + Phosphate + SufBCD with bound [2Fe-2S] cluster + SufSE sulfur acceptor complex in the cytosol. SUF [2Fe-2S] regeneration, encoded by WP_074784101.1 and WP_074784107.1 and WP_074784110.1 and WP_074784119.1 and WP_074784754.1.
- ATP + FADH2 + 2 Fe2+ + H2O + SufBCD with bound [2Fe-2S] cluster + 2 SufSE with bound sulfur => ADP + FAD + 7 H+ + Phosphate + SufBCD with two bound [2Fe-2S] clusters + 2 SufSE sulfur acceptor complex in the cytosol. SUF [2Fe-2S] Synthesis II, no gene assigned.
- FADH2 + 2 H+ + SufBCD with two bound [2Fe-2S] clusters => FAD + SufBCD with bound [4Fe-4S] cluster in the cytosol. SUF [4Fe-4S] Reduction, encoded by WP_074784101.1 and WP_074784107.1 and WP_074784110.1.
- 4 H+ + SufBCD with bound [4Fe-4S] cluster => [4Fe-4S] iron-sulfur cluster + SufBCD scaffold complex in the cytosol. SUF [4Fe-4S] Transfer, encoded by WP_050662416.1 and WP_074784101.1 and WP_074784107.1 and WP_074784110.1.
- L-Cysteine + SufSE sulfur acceptor complex => L-Alanine + SufSE with bound sulfur in the cytosol. SUF Cysteine desulfuration, encoded by WP_074784119.1 and WP_074784754.1.
- 4 H+ + SufBCD with bound [2Fe-2S] cluster => [2Fe-2S] iron-sulfur cluster + SufBCD scaffold complex in the cytosol. SUF [2Fe-2S] Transfer, encoded by WP_050662416.1 and WP_074784101.1 and WP_074784107.1 and WP_074784110.1.
- 3-Methyl-2-oxobutanoate + H2O + 5,10-Methylenetetrahydrofolate => 2-Dehydropantoate + 5,6,7,8-Tetrahydrofolate in the cytosol. 3-methyl-2-oxobutanoate hydroxymethyltransferase (EC 2.1.2.11), encoded by WP_074787396.1.
- 2-Dehydropantoate + H+ + NADPH => NADP+ + (R)-Pantoate in the cytosol. 2-dehydropantoate 2-reductase (EC 1.1.1.169), encoded by WP_074785281.1.
- Beta-Alanine + ATP + (R)-Pantoate => AMP + H+ + (R)-Pantothenate + Diphosphate in the cytosol. Pantothenate synthase (EC 6.3.2.1), encoded by WP_074787394.1.
- ATP + (R)-Pantothenate => D-4'-Phosphopantothenate + ADP + H+ in the cytosol. Pantothenate kinase (EC 2.7.1.33), encoded by WP_074784790.1.
- H2O + NAD+ => AMP + 2 H+ + NMN in the cytosol. NAD diphosphatase (EC 3.6.1.9), encoded by WP_074784690.1 or WP_074785127.1.
- ATP + NAD+ => ADP + H+ + NADP+ in the cytosol. NAD kinase (EC 2.7.1.23), encoded by WP_050661527.1.
- ATP + Deamino-NAD+ + Ammonium => AMP + H+ + NAD+ + Diphosphate in the cytosol. NAD synthase (nh3) (EC 6.3.1.5), encoded by WP_074785631.1.
- H2O + Nicotinamide => Nicotinate + Ammonium in the cytosol. Nicotinamidase (EC 3.5.1.19), encoded by WP_074785667.1.
- ATP + H2O + Nicotinate + 5-Phospho-alpha-D-ribose 1-diphosphate => ADP + Nicotinate D-ribonucleotide + Phosphate + Diphosphate in the cytosol. Nicotinic acid mononucleotide pyrophosphorylase (EC 6.3.4.21), encoded by WP_050663117.1.
- N-((R)-4-Phosphopantothenoyl)-L-cysteine + H+ => CO2 + Pantetheine 4'-phosphate in the cytosol. Phosphopantothenoylcysteine decarboxylase (EC 4.1.1.36), encoded by WP_074785849.1.
- ATP + H+ + Pantetheine 4'-phosphate => Dephospho-CoA + Diphosphate in the cytosol. Pantetheine-phosphate adenylyltransferase (EC 2.7.7.3), encoded by WP_050662005.1.
- ATP + Dephospho-CoA => ADP + CoA + H+ in the cytosol. Dephospho-CoA kinase (EC 2.7.1.24), encoded by WP_074787808.1.
- S-Adenosyl-L-methionine + NADPH + L-Tyrosine => P-Cresol + 5'-Deoxyadenosine + Dehydroglycine + H+ + L-Methionine + NADP+ in the cytosol. Tyrosine lyase (EC 4.1.99.19), encoded by WP_074787958.1.

Subsystem: Cofactor and Prosthetic Group Biosynthesis